Sulfate assimilation in Elaphomyces granulatus

Class: Sulfur metabolism. Proteins placed by automatic annotation (unreviewed entries).

Member: adenylyl-sulfate kinase (EC 2.7.1.25); sulfate adenylyltransferase (EC 2.7.7.4). Genes: MET3 (Egran_00718, A0A232M537)
  adenosine 5'-phosphosulfate + ATP = 3'-phosphoadenylyl sulfate + ADP + H(+) [RHEA:24152]
  sulfate + ATP + H(+) = adenosine 5'-phosphosulfate + diphosphate [RHEA:18133]
